Pathway: Terpenoid backbone biosynthesis - Marinobacter sp. JH2
KEGG pathway marj00900
Organism: Marinobacter sp. JH2 (Prokaryotes > Bacteria > other Gammaproteobacteria > Marinobacter)
Genes are placed on KEGG's reference pathway by orthology. The organism may not use every step.
Class: Metabolism > Metabolism of terpenoids and polyketides

Terpenoids, also known as isoprenoids, are a large class of natural products consisting of isoprene (C5) units. There are two biosynthetic pathways, the mevalonate pathway and the non-mevalonate pathway or the MEP/DOXP pathway, for the terpenoid building blocks: isopentenyl diphosphate (IPP) and dimethylallyl diphosphate (DMAPP). The action of prenyltransferases then generates higher-order building blocks: geranyl diphosphate (GPP), farsenyl diphosphate (FPP), and geranylgeranyl diphosphate (GGPP), which are the precursors of monoterpenoids (C10), sesquiterpenoids (C15), and diterpenoids (C20), respectively. Condensation of these building blocks gives rise to the precursors of sterols (C30) and carotenoids (C40). The MEP/DOXP pathway is absent in higher animals and fungi, but in green plants the MEP/DOXP and mevalonate pathways co-exist in separate cellular compartments. The MEP/DOXP pathway, operating in the plastids, is responsible for the formation of essential oil monoterpenes and linalyl acetate, some sesquiterpenes, diterpenes, and carotenoids and phytol. The mevalonate pathway, operating in the cytosol, gives rise to triterpenes, sterols, and most sesquiterpenes.

C5 isoprenoid biosynthesis, non-mevalonate pathway (module M00096, partly present):
Step 1: D-Glyceraldehyde 3-phosphate + Pyruvate <=> 1-Deoxy-D-xylulose 5-phosphate. Pyruvate + D-Glyceraldehyde 3-phosphate <=> 1-Deoxy-D-xylulose 5-phosphate + CO2 (R05636, EC 2.2.1.7). Catalysed by 1-deoxy-D-xylulose-5-phosphate synthase: dxs (MARI_21290).
Step 2: 1-Deoxy-D-xylulose 5-phosphate => 2-C-Methyl-D-erythritol 4-phosphate. 2-C-Methyl-D-erythritol 4-phosphate + NADP+ <=> 1-Deoxy-D-xylulose 5-phosphate + NADPH + H+ (R05688, EC 1.1.1.267). Catalysed by 1-deoxy-D-xylulose-5-phosphate reductoisomerase: dxr (MARI_05220).
Step 3: 2-C-Methyl-D-erythritol 4-phosphate => 4-(Cytidine 5'-diphospho)-2-C-methyl-D-erythritol. 2-C-Methyl-D-erythritol 4-phosphate + CTP <=> 4-(Cytidine 5'-diphospho)-2-C-methyl-D-erythritol + Diphosphate (R05633, EC 2.7.7.60). Catalysed by 2-C-methyl-D-erythritol 4-phosphate cytidylyltransferase: ispD (MARI_07080).
Step 4: 4-(Cytidine 5'-diphospho)-2-C-methyl-D-erythritol => 2-Phospho-4-(cytidine 5'-diphospho)-2-C-methyl-D-erythritol. 4-(Cytidine 5'-diphospho)-2-C-methyl-D-erythritol + ATP <=> 2-Phospho-4-(cytidine 5'-diphospho)-2-C-methyl-D-erythritol + ADP (R05634, EC 2.7.1.148). Catalysed by 4-diphosphocytidyl-2-C-methyl-D-erythritol kinase: ispE (MARI_20560).
Step 5: 2-Phospho-4-(cytidine 5'-diphospho)-2-C-methyl-D-erythritol => 2-C-Methyl-D-erythritol 2,4-cyclodiphosphate. 2-Phospho-4-(cytidine 5'-diphospho)-2-C-methyl-D-erythritol <=> 2-C-Methyl-D-erythritol 2,4-cyclodiphosphate + CMP (R05637, EC 4.6.1.12). Catalysed by 2-C-methyl-D-erythritol 2,4-cyclodiphosphate synthase: ispF (MARI_07090).
Step 6: 2-C-Methyl-D-erythritol 2,4-cyclodiphosphate => 1-Hydroxy-2-methyl-2-butenyl 4-diphosphate. 2-C-Methyl-D-erythritol 2,4-cyclodiphosphate + 2 Reduced ferredoxin <=> 1-Hydroxy-2-methyl-2-butenyl 4-diphosphate + H2O + 2 Oxidized ferredoxin (R08689, EC 1.17.7.1). Catalysed by (E)-4-hydroxy-3-methylbut-2-enyl-diphosphate synthase: ispG (MARI_08790). Alternatively: 1-Hydroxy-2-methyl-2-butenyl 4-diphosphate + H2O + Oxidized flavodoxin <=> 2-C-Methyl-D-erythritol 2,4-cyclodiphosphate + Reduced flavodoxin (R10859, EC 1.17.7.3). Catalysed by (E)-4-hydroxy-3-methylbut-2-enyl-diphosphate synthase: ispG.
Step 7: 1-Hydroxy-2-methyl-2-butenyl 4-diphosphate => Isopentenyl diphosphate. 1-Hydroxy-2-methyl-2-butenyl 4-diphosphate + 2 Reduced ferredoxin + 2 H+ <=> Isopentenyl diphosphate + 2 Oxidized ferredoxin + H2O (R05884, EC 1.17.7.4). Catalysed by 4-hydroxy-3-methylbut-2-en-1-yl diphosphate reductase: ispH (MARI_21950).
Step 8: Isopentenyl diphosphate <=> Dimethylallyl diphosphate. Reaction R01123. No gene is listed for this step.

C10-C20 isoprenoid biosynthesis, bacteria (module M00364, partly present):
Step 1: Dimethylallyl diphosphate + Isopentenyl diphosphate => Geranyl diphosphate. Dimethylallyl diphosphate + Isopentenyl diphosphate <=> Diphosphate + Geranyl diphosphate (R01658, EC 2.5.1.1). Catalysed by geranylgeranyl diphosphate synthase, type II: ispA (MARI_21280).
Step 2: Geranyl diphosphate + Isopentenyl diphosphate => trans,trans-Farnesyl diphosphate. Geranyl diphosphate + Isopentenyl diphosphate <=> Diphosphate + trans,trans-Farnesyl diphosphate (R02003, EC 2.5.1.10). Catalysed by geranylgeranyl diphosphate synthase, type II: ispA.
Step 3: trans,trans-Farnesyl diphosphate + Isopentenyl diphosphate => Geranylgeranyl diphosphate. trans,trans-Farnesyl diphosphate + Isopentenyl diphosphate <=> Diphosphate + Geranylgeranyl diphosphate (R02061, EC 2.5.1.29). Catalysed by geranylgeranyl diphosphate synthase, type II: ispA.

Further reactions:
Acetyl-CoA <=> Acetoacetyl-CoA. 2 Acetyl-CoA <=> CoA + Acetoacetyl-CoA (R00238, EC 2.3.1.9). Catalysed by acetyl-CoA C-acetyltransferase: phaA (MARI_00160), thlA_1 (MARI_04090), fadA_1 (MARI_06660), fadI (MARI_16790), thlA_2 (MARI_18330), bktB (MARI_18360).
trans-Anhydromevalonate 5-phosphate => Isopentenyl phosphate. trans-Anhydromevalonate 5-phosphate <=> Isopentenyl phosphate + CO2 (R12895, EC 4.1.1.126). Catalysed by flavin prenyltransferase: ubiX (MARI_20930).
1-Hydroxy-2-methyl-2-butenyl 4-diphosphate => Dimethylallyl diphosphate. Dimethylallyl diphosphate + 2 Oxidized ferredoxin + H2O <=> 1-Hydroxy-2-methyl-2-butenyl 4-diphosphate + 2 Reduced ferredoxin + 2 H+ (R08210, EC 1.17.7.4). Catalysed by 4-hydroxy-3-methylbut-2-en-1-yl diphosphate reductase: ispH.
trans,trans-Farnesyl diphosphate => di-trans,poly-cis-Undecaprenyl diphosphate. trans,trans-Farnesyl diphosphate + 8 Isopentenyl diphosphate <=> di-trans,poly-cis-Undecaprenyl diphosphate + 8 Diphosphate (R06447, EC 2.5.1.31). Catalysed by undecaprenyl diphosphate synthase: uppS (MARI_05200).
trans,trans-Farnesyl diphosphate => all-trans-Octaprenyl diphosphate. trans,trans-Farnesyl diphosphate + 5 Isopentenyl diphosphate <=> all-trans-Octaprenyl diphosphate + 5 Diphosphate (R09248, EC 2.5.1.90). Catalysed by octaprenyl-diphosphate synthase: ispB (MARI_22060).
